A KEGG organism pathway
Organism: Phocoena phocoena (harbor porpoise) (Eukaryotes > Animals > Mammals > Artiodactyla)
Projected from a reference pathway through KEGG orthologs, so not all of it need apply to this organism.
Only part of this genome's gene assignments is listed here.

## Interactions and regulation (reference wiring, genes placed by orthology)
Key: -> activation, -| inhibition, => induced expression, =| repressed expression, --- binding, -+- dissociation, ..> indirect effect, -/- lost interaction, ... state change.
ITPR1 is linked to NOS1 and CALM1 group (CALM1, CALML4, CALM2, CALM3, 136118552 [CALM], 136119304 [CALM], 136129271 [CALM]) via Calcium cation
CALM1 group -> CAMK2A group (CAMK2A, CAMK2D, CAMK2B, CAMK2G)
CAMK2A group -> NOS1 (phosphorylation)
CAMK2A group -> MAPK1/MAPK3 (indirect effect)
NOS1 is linked to MAPK1/MAPK3 and RASD1 via Nitric oxide
NOS1 --- 136128358 [NOS1AP]
136128358 [NOS1AP] --- RASD1
RASD1 -> GNAI3 group (GNAI3, GNAI1, GNAI2, GNAO1, GNB1, GNB2, GNB3, GNB5, GNG2, GNG3, GNG4, GNG5, GNG7, GNG8, GNG10, GNG11, GNG12, GNG13, GNGT1, GNGT2)
GNAI3 group -> MAPK1/MAPK3 (indirect effect)
MAPK1/MAPK3 -> RPS6KA5 (phosphorylation)
RPS6KA5 -> CREB1 (phosphorylation)
CREB1 => PER1/PER2/PER3; FOS
RYR1/RYR2/RYR3 is linked to NOS1 and CALM1 group via Calcium cation
L-Glutamate is linked to GRIA1 group (GRIA1, GRIA2, GRIA3, GRIA4) and GRIN1 group (GRIN1, GRIN2A, GRIN2B, GRIN2C, GRIN2D) (relation type not given)
GRIN1 group is linked to NOS1 and CALM1 group via Calcium cation
GRIN1 group -> CACNA1G/CACNA1H/CACNA1I (indirect effect)
CACNA1G/CACNA1H/CACNA1I is linked to NOS1 and CALM1 group via Calcium cation
GRIA1 group -> GRIN1 group (indirect effect)
GRIN1 group -> CACNA1C/CACNA1D (indirect effect)
CACNA1C/CACNA1D is linked to CALM1 group and NOS1 via Calcium cation
NOS1 is linked to GUCY1A1 group (GUCY1A1, GUCY1A2, GUCY1B1, 136137513 [GUCY1B]) via Nitric oxide
GUCY1A1 group is linked to PRKG1/PRKG2 via 3',5'-Cyclic GMP
PRKG1/PRKG2 -> CREB1 (indirect effect)
ADCYAP1 -> ADCYAP1R1
ADCYAP1R1 -> GNAS group (GNAS, GNB1, GNB2, GNB3, GNB5, GNG2, GNG3, GNG4, GNG5, GNG7, GNG8, GNG10, GNG11, GNG12, GNG13, GNGT1, GNGT2, 136134397 [GNAS])
GNAS group -> ADCY1 group (ADCY1, ADCY2, ADCY3, ADCY4, ADCY5, ADCY6, ADCY7, ADCY8, ADCY9)
ADCY1 group is linked to PRKACA/PRKACB via 3',5'-Cyclic AMP
PRKACA/PRKACB -> CREB1 (phosphorylation)
PRKACA/PRKACB -> RPS6KA5 (indirect effect)
ADCYAP1R1 -> GNAS/136134397 [GNAS]
GNAS/136134397 [GNAS] -> ADCY1 group
GNAS/136134397 [GNAS] -+- GNB1 group (GNB1, GNB2, GNB3, GNB5, GNG2, GNG3, GNG4, GNG5, GNG7, GNG8, GNG10, GNG11, GNG12, GNG13, GNGT1, GNGT2)
GNB1 group -> MAPK1/MAPK3 (indirect effect)
RASD1 -| GNB1 group; PRKACA/PRKACB (indirect effect)
Melatonin is linked to MTNR1B (relation type not given)
MTNR1B -> GNAI1 group (GNAI3, GNAI1, GNAI2, GNB1, GNB2, GNB3, GNB5, GNG2, GNG3, GNG4, GNG5, GNG7, GNG8, GNG10, GNG11, GNG12, GNG13, GNGT1, GNGT2); GNAQ group (GNAQ, GNB1, GNB2, GNB3, GNB5, GNG2, GNG3, GNG4, GNG5, GNG7, GNG8, GNG10, GNG11, GNG12, GNG13, GNGT1, GNGT2)
GNAI1 group -| ADCY1 group
GNAQ group -> PLCB2 group (PLCB2, PLCB3, PLCB1, PLCB4)
PLCB2 group is linked to PRKCA/PRKCB/PRKCG via Diacylglycerol
GNAI1 group -> KCNJ3 group (KCNJ3, KCNJ6, KCNJ9, KCNJ5)

## Genes
CALM1 (136117914): calmodulin [K02183]
136118552: calmodulin [K02183]
CALML4 (136118664): calmodulin [K02183]
136119304: calmodulin [K02183]
136129271: calmodulin [K02183]
CALM2 (136133470): calmodulin [K02183]
CALM3 (136140392): calmodulin [K02183]
PER2 (136125687): period circadian protein 2 [K02633]
PRKCA (136138678): classical protein kinase C alpha type [K02677; EC 2.7.11.13]
MTNR1B (136127115): melatonin receptor type 1B [K04286]
PRKACA (136120671): protein kinase A [K04345; EC 2.7.11.11]
PRKACB (136126694): protein kinase A [K04345; EC 2.7.11.11]
GNG12 (136129430): guanine nucleotide-binding protein G(I)/G(S)/G(O) subunit gamma-12 [K04347]
MAPK1 (136133325): mitogen-activated protein kinase 1/3 [K04371; EC 2.7.11.24]
MAPK3 (136134400): mitogen-activated protein kinase 1/3 [K04371; EC 2.7.11.24]
FOS (136117901): proto-oncogene protein c-fos [K04379]
RPS6KA5 (136118728): ribosomal protein S6 kinase alpha-5 [K04445; EC 2.7.11.1]
CAMK2A (136121299): calcium/calmodulin-dependent protein kinase (CaM kinase) II [K04515; EC 2.7.11.17]
CAMK2D (136123608): calcium/calmodulin-dependent protein kinase (CaM kinase) II [K04515; EC 2.7.11.17]
CAMK2B (136128256): calcium/calmodulin-dependent protein kinase (CaM kinase) II [K04515; EC 2.7.11.17]
CAMK2G (136136284): calcium/calmodulin-dependent protein kinase (CaM kinase) II [K04515; EC 2.7.11.17]
GNAO1 (136140604): guanine nucleotide-binding protein G(o) subunit alpha [K04534]
GNB1 (136134186): guanine nucleotide-binding protein G(I)/G(S)/G(T) subunit beta-1 [K04536]
GNB2 (136134426): guanine nucleotide-binding protein G(I)/G(S)/G(T) subunit beta-2 [K04537]
GNB5 (136143692): guanine nucleotide-binding protein subunit beta-5 [K04539]
GNG3 (136126341): guanine nucleotide-binding protein G(I)/G(S)/G(O) subunit gamma-3 [K04540]
GNG4 (136136442): guanine nucleotide-binding protein G(I)/G(S)/G(O) subunit gamma-4 [K04541]
GNG5 (136138463): guanine nucleotide-binding protein G(I)/G(S)/G(O) subunit gamma-5 [K04542]
GNG7 (136121053): guanine nucleotide-binding protein G(I)/G(S)/G(O) subunit gamma-7 [K04543]
GNG8 (136141386): guanine nucleotide-binding protein G(I)/G(S)/G(O) subunit gamma-8 [K04544]
GNG10 (136124599): guanine nucleotide-binding protein G(I)/G(S)/G(O) subunit gamma-10 [K04545]
GNG11 (136128154): guanine nucleotide-binding protein G(I)/G(S)/G(O) subunit gamma-11 [K04546]
GNG13 (136135609): guanine nucleotide-binding protein G(I)/G(S)/G(O) subunit gamma-13 [K04547]
GNGT1 (136128220): guanine nucleotide-binding protein G(T) subunit gamma-T1 [K04548]
GNGT2 (136138838): guanine nucleotide-binding protein G(I)/G(S)/G(O) subunit gamma-T2 [K04549]
ADCYAP1R1 (136128285): pituitary adenylate cyclase-activating polypeptide type I receptor [K04587]
GNAI3 (136123316): guanine nucleotide-binding protein G(i) subunit alpha [K04630]
GNAI1 (136128094): guanine nucleotide-binding protein G(i) subunit alpha [K04630]
GNAI2 (136129120): guanine nucleotide-binding protein G(i) subunit alpha [K04630]
GNAS (136134396): guanine nucleotide-binding protein G(s) subunit alpha [K04632]
136134397: guanine nucleotide-binding protein G(s) subunit alpha [K04632]
GNAQ (136124484): guanine nucleotide-binding protein G(q) subunit alpha [K04634]
CACNA1C (136131486): voltage-dependent calcium channel L type alpha-1C [K04850]
CACNA1D (136129269): voltage-dependent calcium channel L type alpha-1D [K04851]
CACNA1G (136138632): voltage-dependent calcium channel T type alpha-1G [K04854]
CACNA1H (136135348): voltage-dependent calcium channel T type alpha-1H [K04855]
CACNA1I (136130409): voltage-dependent calcium channel T type alpha-1I [K04856]
ITPR1 (136130051): inositol 1,4,5-triphosphate receptor type 1 [K04958]
RYR1 (136141147): ryanodine receptor 1 [K04961]
RYR2 (136136063): ryanodine receptor 2 [K04962]
RYR3 (136118435): ryanodine receptor 3 [K04963]
KCNJ3 (136125694): potassium inwardly-rectifying channel subfamily J member 3 [K04997]
KCNJ5 (136126676): potassium inwardly-rectifying channel subfamily J member 5 [K04999]
KCNJ6 (136122356): potassium inwardly-rectifying channel subfamily J member 6 [K05000]
KCNJ9 (136126817): potassium inwardly-rectifying channel subfamily J member 9 [K05002]
GRIA1 (136120187): glutamate receptor 1 [K05197]
GRIA2 (136123292): glutamate receptor 2 [K05198]
GRIA3 (136142441): glutamate receptor 3 [K05199]
GRIA4 (136126439): glutamate receptor 4 [K05200]
GRIN1 (136124683): glutamate receptor ionotropic, NMDA 1 [K05208]
GRIN2A (136135554): glutamate receptor ionotropic, NMDA 2A [K05209]
GRIN2B (136131500): glutamate receptor ionotropic, NMDA 2B [K05210]
GRIN2C (136137999): glutamate receptor ionotropic, NMDA 2C [K05211]
GRIN2D (136140404): glutamate receptor ionotropic, NMDA 2D [K05212]
ADCYAP1 (136132835): (RefSeq) pituitary adenylate cyclase-activating polypeptide [K05262]
PLCB2 (136119099): phosphatidylinositol phospholipase C, beta [K05858; EC 3.1.4.11]
PLCB3 (136127414): phosphatidylinositol phospholipase C, beta [K05858; EC 3.1.4.11]
PLCB1 (136134846): phosphatidylinositol phospholipase C, beta [K05858; EC 3.1.4.11]
PLCB4 (136135183): phosphatidylinositol phospholipase C, beta [K05858; EC 3.1.4.11]
CREB1 (136125547): cyclic AMP-responsive element-binding protein 1 [K05870]
PRKG1 (136136425): cGMP-dependent protein kinase 1 [K07376; EC 2.7.11.12]
GNB3 (136130636): guanine nucleotide-binding protein G(I)/G(S)/G(T) subunit beta-3 isoform X1 [K07825]
GNG2 (136118260): guanine nucleotide-binding protein G(I)/G(S)/G(O) subunit gamma-2 [K07826]
RASD1 (136138686): RAS, dexamethasone-induced Ras-related protein 1 [K07843]
ADCY1 (136128092): adenylate cyclase 1 [K08041; EC 4.6.1.1]
ADCY2 (136121362): adenylate cyclase 2 [K08042; EC 4.6.1.1]
ADCY3 (136133971): adenylate cyclase 3 [K08043; EC 4.6.1.1]
ADCY4 (136119154): adenylate cyclase 4 [K08044; EC 4.6.1.1]
ADCY5 (136122921): adenylate cyclase 5 [K08045; EC 4.6.1.1]
ADCY6 (136131503): adenylate cyclase 6 [K08046; EC 4.6.1.1]
ADCY7 (136140403): adenylate cyclase 7 [K08047; EC 4.6.1.1]
ADCY8 (136137279): adenylate cyclase 8 [K08048; EC 4.6.1.1]
ADCY9 (136134798): adenylate cyclase 9 [K08049; EC 4.6.1.1]
GUCY1A1 (136123570): guanylate cyclase soluble subunit alpha [K12318; EC 4.6.1.2]
GUCY1A2 (136126720): guanylate cyclase soluble subunit alpha [K12318; EC 4.6.1.2]
GUCY1B1 (136123959): guanylate cyclase soluble subunit beta [K12319; EC 4.6.1.2]
136137513: guanylate cyclase soluble subunit beta [K12319; EC 4.6.1.2]
NOS1 (136132643): nitric-oxide synthase, brain [K13240; EC 1.14.13.39]
136128358: carboxyl-terminal PDZ ligand of neuronal nitric oxide synthase protein [K16513]
PRKG2 (136123293): cGMP-dependent protein kinase 2 [K19477; EC 2.7.11.12]
PRKCB (136134693): classical protein kinase C beta type [K19662; EC 2.7.11.13]
PRKCG (136141461): classical protein kinase C gamma type [K19663; EC 2.7.11.13]
PER1 (136137970): period circadian protein 1 [K21944]
PER3 (136133694): period circadian protein 3 [K21945]

Name of this pathway: Circadian entrainment - Phocoena phocoena (harbor porpoise)
KEGG pathway pphc04713
Class: Organismal Systems > Environmental adaptation
